Phosphatidylinositol signaling pathway in Oryzias sinensis

Class: Signal transduction. Proteins placed by automatic annotation (unreviewed entries).

Member. Genes: ENSOSIG00000005385.1 (A0A8C7X7H0)
  1D-myo-inositol 3,4-bisphosphate + H2O = 1D-myo-inositol 3-phosphate + phosphate [RHEA:43388]
  1D-myo-inositol 1,3,4-trisphosphate + H2O = 1D-myo-inositol 1,3-bisphosphate + phosphate [RHEA:43392]
Member. Genes: ENSOSIG00000005385.1 (A0A8C7X7S5)
  1D-myo-inositol 1,3,4-trisphosphate + H2O = 1D-myo-inositol 1,3-bisphosphate + phosphate [RHEA:43392]
  1D-myo-inositol 3,4-bisphosphate + H2O = 1D-myo-inositol 3-phosphate + phosphate [RHEA:43388]
